A KEGG organism pathway
Organism: Enterobacteriaceae bacterium S05 (Prokaryotes > Bacteria > Enterobacteria > unclassified Enterobacteriaceae)
Derived from the reference map by orthology, which does not show that the pathway is active here.

Reactions
- 2,5-Dichloro-carboxymethylenebut-2-en-4-olide => 2,5-Dichloro-4-oxohex-2-enedioate. 2,5-Dichloro-carboxymethylenebut-2-en-4-olide + H2O <=> 2,5-Dichloro-4-oxohex-2-enedioate (R06835, EC 3.1.1.45). Catalysed by carboxymethylenebutenolidase: CUC76_14480.
- cis-2-Chloro-4-carboxymethylenebut-2-en-1,4-olide => 2-Chloromaleylacetate. cis-2-Chloro-4-carboxymethylenebut-2-en-1,4-olide + H2O <=> 2-Chloromaleylacetate (R05511, EC 3.1.1.45). Catalysed by carboxymethylenebutenolidase: CUC76_14480.
- trans-4-Carboxymethylenebut-2-en-4-olide => 2-Maleylacetate. trans-4-Carboxymethylenebut-2-en-4-olide + H2O <=> 2-Maleylacetate (R06838, EC 3.1.1.45). Catalysed by carboxymethylenebutenolidase: CUC76_14480.
- 4-Chlorocatechol => 3-Chloro-cis,cis-muconate. 4-Chlorocatechol + Oxygen <=> 3-Chloro-cis,cis-muconate (R04258, EC 1.13.11.1). Catalysed by catechol 1,2-dioxygenase: catA (CUC76_01755).
- cis-4-Carboxymethylenebut-2-en-4-olide => 2-Maleylacetate. cis-4-Carboxymethylenebut-2-en-4-olide + H2O <=> 2-Maleylacetate (R03893, EC 3.1.1.45). Catalysed by carboxymethylenebutenolidase: CUC76_14480.
- 3-Chloro-cis,cis-muconate => Protoanemonin. 3-Chloro-cis,cis-muconate <=> Protoanemonin + Hydrochloric acid + CO2 (R05390, EC 5.5.1.1). Catalysed by muconate cycloisomerase: CUC76_01745.
- Protoanemonin => cis-Acetylacrylate. Protoanemonin + H2O <=> cis-Acetylacrylate (R05510, EC 3.1.1.45). Catalysed by carboxymethylenebutenolidase: CUC76_14480.
- Tetrachlorocatechol => Tetrachloro-cis,cis-muconate. Tetrachlorocatechol + Oxygen <=> Tetrachloro-cis,cis-muconate (R09134, EC 1.13.11.1). Catalysed by catechol 1,2-dioxygenase: catA.
- 2,3,5-Trichlorodienelactone => 2,3,5-Trichloromaleylacetate. 2,3,5-Trichlorodienelactone + H2O <=> 2,3,5-Trichloromaleylacetate (R09136, EC 3.1.1.45). Catalysed by carboxymethylenebutenolidase: CUC76_14480.

This pathway is Chlorocyclohexane and chlorobenzene degradation - Enterobacteriaceae bacterium S05.
KEGG pathway ebu00361
Class: Metabolism > Xenobiotics biodegradation and metabolism
